Organism: Rattus norvegicus (translated from human by orthology)

Regulation collected from pathway and interaction resources:
1. Eif2s1 (Eukaryotic translation initiation factor 2 subunit 1) inhibits [this gene product] [Cui2007, HINT, HPRD, KEGG-MEDICUS, Wang; PMID 31048491, 31048492, 33220178, 9446619, 8887689]
2. Gsk3b inhibits [this gene product] [SIGNOR; PMID 21798082]
3. Signalling regulators without a cited paper, each activates [this gene product]: Csnk2a1 [Wang]
4. E2f4 regulates transcription of [this gene product] [HTRIdb; PMID 17531812]
5. Binding partners, no direction known: A6JH06 [HuRI, IntAct; PMID 25416956, 31515488, 32296183]; A6JNN0 [HPRD, SPIKE; PMID 16169070]; Adra2a [HPRD, InnateDB; PMID 9235896]; Adra2b [HPRD, InnateDB; PMID 9235896]; Adra2c [HPRD, InnateDB; PMID 9235896]; Adrb2 [HPRD, InnateDB, SPIKE; PMID 9235896, 17145710]; Arl4d [HPRD, SPIKE; PMID 16169070]; [this gene product] [HINT, HPRD, HuRI, IntAct; PMID 19631657, 25502805, 29599213, 29599245, 31048491, 31048492, 33220178, 33688831, 34103529, 34876554, 34876589, 35416150, 37945896, 10858531, 25416956, 31515488, 32296183]; Gorasp2 [HuRI, IntAct; PMID 25416956, 29892012, 31515488, 32296183]; Mtg1 [Cui2007, Wang]; Ntaq1 [HuRI, IntAct; PMID 25416956, 31515488, 32296183]

Target: Eif2b1
Identifier: A0A0U1RRZ2